Beta-alanine metabolism in Vibrio parahaemolyticus PCV08 7
Subsystem of AGORA2 Vibrio parahaemolyticus PCV08 7, a genome-scale metabolic model of Vibrio parahaemolyticus PCV08 7, version 2.01. It holds 7 reactions and 15 genes.

1. 3-Hydroxyisobutyryl-Coenzyme A Hydrolase, EC 3.1.2.4
   3-hydroxypropanoyl-CoA(4-) + H2O → 3-hydroxypropionate + CoA + H+  (cytosol)
   Genes: WP_015313371.1

2. Aminobutyraldehyde Dehydrogenase, EC 1.2.1.-, 1.2.1.19, 1.2.1.3
   4-Aminobutanal + H2O + NAD+ → 4-Aminobutanoate + 2 H+ + NADH  (cytosol)
   Genes: (WP_023584277.1 or WP_005464448.1 or WP_023584248.1 or VPPCV08_RS0105010 or VPPCV08_RS0111450) or (VPPCV08_RS0114715 or WP_005460137.1 or WP_023585252.1 or VPPCV08_RS0114980)

3. 4-Aminobutyraldehyde:nad[c]+ oxidoreductase, EC 1.2.1.3
   4-Aminobutanal + H2O + NADP+ ⇌ 4-Aminobutanoate + 2 H+ + NADPH  (cytosol)
   Genes: WP_023584277.1 or WP_005464448.1 or VPPCV08_RS0105010 or WP_023584248.1 or VPPCV08_RS0111450

4. beta-Alanyl-CoA cmmonia-lyase
   beta-Alanyl-CoA ⇌ H+ + Ammonium + acryloyl-CoA(4-)  (cytosol)
   Genes: VPPCV08_RS0118925

5. Beta-Aminopropion Aldehyde:NAD+ Oxidoreductase
   beta-Aminopropion aldehyde + H2O + NAD+ → beta-alanine + 2 H+ + NADH  (cytosol)
   Genes: VPPCV08_RS0111450 or VPPCV08_RS0105010 or WP_023584248.1 or WP_023584277.1 or WP_005464448.1

6. N-(D-1-carboxyethyl)-beta-alanine:NAD+ oxidoreductase(beta-alanine-forming)
   beta-Alanopine + H2O + NAD+ ⇌ beta-alanine + H+ + NADH + Pyruvate  (cytosol)
   Genes: VPPCV08_RS0112460 or WP_005459612.1

7. N-Acetyl-beta-alanine amidohydrolase
   H2O + N-Acetyl-beta-alanine ⇌ Acetate + beta-alanine  (cytosol)
   Genes: VPPCV08_RS0122785 or WP_023585939.1